Neomycin, kanamycin and gentamicin biosynthesis - Sturnus vulgaris (common starling)
KEGG pathway svg00524
Organism: Sturnus vulgaris (common starling) (Eukaryotes > Animals > Birds > Passeriformes)
Derived from the reference map by orthology, which does not show that the pathway is active here.
Class: Metabolism > Biosynthesis of other secondary metabolites

## Reactions
D-Glucose => D-Glucose 6-phosphate. ATP + D-Glucose <=> ADP + D-Glucose 6-phosphate (R00299, EC 2.7.1.1, 2.7.1.2). Catalysed by hexokinase: HK3 (106852928), 106857314, HK1 (106857319), 106862399; glucokinase: GCK (106862426).
